Organism: Malus domestica
Source: PlantRegMap (part 2 of 5)
Method: promoter scan with the factor's binding motif, no further support

Genes with the motif in their promoter, continued:
MDP0000192108, MDP0000288350, MDP0000157962, MDP0000186565, MDP0000227333, MDP0000179306, MDP0000403774, MDP0000168654, MDP0000237848, MDP0000157033, MDP0000222367, MDP0000257637, MDP0000229550, MDP0000181506, MDP0000424620, MDP0000617604, MDP0000131481, MDP0000924696, MDP0000495694, MDP0000300859, MDP0000220094, MDP0000175120, MDP0000271911, MDP0000223486, MDP0000317572,
MDP0000130060, MDP0000280421, MDP0000121575, MDP0000277827, MDP0000849866, MDP0000010661, MDP0000499840, MDP0000233842, MDP0000916879, MDP0000174449, MDP0000417345, MDP0000136639, MDP0000299040, MDP0000320310, MDP0000606495, MDP0000119364, MDP0000153556, MDP0000201074, MDP0000385305, MDP0000568825, MDP0000693046, MDP0000291802, MDP0000310017, MDP0000242980, MDP0000127858,
MDP0000585462, MDP0000297541, MDP0000153725, MDP0000203199, MDP0000196555, MDP0000192559, MDP0000211810, MDP0000946634, MDP0000478153, MDP0000506531, MDP0000295739, MDP0000468499, MDP0000214818, MDP0000384535, MDP0000293040, MDP0000173425, MDP0000520603, MDP0000892557, MDP0000247875, MDP0000300658, MDP0000293856, MDP0000301139, MDP0000825884, MDP0000182100, MDP0000575125,
MDP0000385310, MDP0000170519, MDP0000788062, MDP0000274344, MDP0000863404, MDP0000221809, MDP0000292452, MDP0000151011, MDP0000124666, MDP0000757436, MDP0000462880, MDP0000920355, MDP0000126287, MDP0000247842, MDP0000333392, MDP0000182164, MDP0000220731, MDP0000589864, MDP0000855204, MDP0000278078, MDP0000858615, MDP0000198653, MDP0000183110, MDP0000322698, MDP0000123463,
MDP0000480994, MDP0000677189, MDP0000120398, MDP0000120368, MDP0000296346, MDP0000259191, MDP0000187830, MDP0000480299, MDP0000188873, MDP0000823144, MDP0000202551, MDP0000951463, MDP0000405137, MDP0000364776, MDP0000871825, MDP0000144197, MDP0000871016, MDP0000188935, MDP0000668523, MDP0000386840, MDP0000259073, MDP0000328195, MDP0000136030, MDP0000298244, MDP0000479436,
MDP0000573888, MDP0000906077, MDP0000843625, MDP0000256726, MDP0000234006, MDP0000573176, MDP0000725398, MDP0000288199, MDP0000155726, MDP0000170858, MDP0000549296, MDP0000238643, MDP0000281060, MDP0000815292, MDP0000841642, MDP0000240415, MDP0000233808, MDP0000225392, MDP0000121657, MDP0000308025, MDP0000871080, MDP0000164042, MDP0000235302, MDP0000172852, MDP0000163931,
MDP0000581661, MDP0000682445, MDP0000450042, MDP0000299826, MDP0000297456, MDP0000240117, MDP0000216296, MDP0000258518, MDP0000530609, MDP0000170285, MDP0000398616, MDP0000145911, MDP0000915743, MDP0000206954, MDP0000295748, MDP0000278764, MDP0000173174, MDP0000799945, MDP0000243873, MDP0000353965, MDP0000301677, MDP0000213757, MDP0000253709, MDP0000851887, MDP0000299484,
MDP0000140641, MDP0000460433, MDP0000275765, MDP0000157929, MDP0000132805, MDP0000282545, MDP0000250254, MDP0000672088, MDP0000286430, MDP0000446835, MDP0000249969, MDP0000367740, MDP0000347722, MDP0000182695, MDP0000245379, MDP0000600720, MDP0000152966, MDP0000278716, MDP0000774395, MDP0000209577, MDP0000744678, MDP0000789056, MDP0000255864, MDP0000229926, MDP0000936042,
MDP0000235386, MDP0000278941, MDP0000212226, MDP0000171881, MDP0000780459, MDP0000174627, MDP0000127033, MDP0000718574, MDP0000662097, MDP0000592047, MDP0000285326, MDP0000280442, MDP0000188581, MDP0000248808, MDP0000548834, MDP0000892159, MDP0000272823, MDP0000758655, MDP0000585340, MDP0000251288, MDP0000119653, MDP0000123418, MDP0000640736, MDP0000709122, MDP0000290113,
MDP0000482156, MDP0000497304, MDP0000138972, MDP0000216231, MDP0000208420, MDP0000163332, MDP0000268076, MDP0000130254, MDP0000358789, MDP0000504125, MDP0000675875, MDP0000913332, MDP0000120215, MDP0000207630, MDP0000417617, MDP0000180379, MDP0000549178, MDP0000242538, MDP0000200376, MDP0000389286, MDP0000479140, MDP0000433879, MDP0000244800, MDP0000139585, MDP0000218469,
MDP0000615956, MDP0000211186, MDP0000151748, MDP0000939677, MDP0000269612, MDP0000162755, MDP0000281554, MDP0000629440, MDP0000290212, MDP0000236942, MDP0000442105, MDP0000235700, MDP0000158313, MDP0000132973, MDP0000313179, MDP0000186363, MDP0000250917, MDP0000192041, MDP0000176224, MDP0000282190, MDP0000734274, MDP0000310992, MDP0000040251, MDP0000190175, MDP0000210087,
MDP0000259250, MDP0000176260, MDP0000628105, MDP0000329552, MDP0000217397, MDP0000850193, MDP0000214200, MDP0000473718, MDP0000180401, MDP0000747845, MDP0000163095, MDP0000716150, MDP0000157163, MDP0000298557, MDP0000806502, MDP0000162587, MDP0000265128, MDP0000147242, MDP0000266314, MDP0000296352, MDP0000237772, MDP0000269370, MDP0000232717, MDP0000163048, MDP0000156775,
MDP0000696910, MDP0000310392, MDP0000319175, MDP0000544509, MDP0000680402, MDP0000320551, MDP0000219767, MDP0000348678, MDP0000255258, MDP0000296553, MDP0000324434, MDP0000923150, MDP0000730693, MDP0000644255, MDP0000536815, MDP0000249171, MDP0000300274, MDP0000419618, MDP0000136642, MDP0000131368, MDP0000247199, MDP0000309547, MDP0000598705, MDP0000162731, MDP0000766466,
MDP0000145032, MDP0000509768, MDP0000660494, MDP0000135235, MDP0000807738, MDP0000216946, MDP0000157876, MDP0000429223, MDP0000318553, MDP0000257674, MDP0000410663, MDP0000670737, MDP0000438728, MDP0000186091, MDP0000755770, MDP0000889472, MDP0000283213, MDP0000132529, MDP0000041327, MDP0000243912, MDP0000190280, MDP0000868551, MDP0000199004, MDP0000218297, MDP0000186423,
MDP0000263701, MDP0000615106, MDP0000193927, MDP0000221211, MDP0000199983, MDP0000469813, MDP0000314223, MDP0000219539, MDP0000295794, MDP0000274676, MDP0000393594, MDP0000308403, MDP0000385140, MDP0000605270, MDP0000144921, MDP0000290726, MDP0000491413, MDP0000133510, MDP0000321091, MDP0000289705, MDP0000307013, MDP0000474481, MDP0000260561, MDP0000563698, MDP0000264521,
MDP0000729076, MDP0000786388, MDP0000153362, MDP0000776859, MDP0000162134, MDP0000199671, MDP0000181077, MDP0000258980, MDP0000191432, MDP0000123338, MDP0000155411, MDP0000286456, MDP0000714762, MDP0000821608, MDP0000752718, MDP0000304632, MDP0000658964, MDP0000162891, MDP0000232988, MDP0000266193, MDP0000147794, MDP0000488071, MDP0000551179, MDP0000279217, MDP0000859800,
MDP0000282472, MDP0000638725, MDP0000760767, MDP0000144765, MDP0000646902, MDP0000292490, MDP0000236557, MDP0000220392, MDP0000287666, MDP0000240113, MDP0000127904, MDP0000191157, MDP0000208611, MDP0000170524, MDP0000124866, MDP0000618810, MDP0000127031, MDP0000446928, MDP0000276311, MDP0000231627, MDP0000158114, MDP0000271302, MDP0000847149, MDP0000884621, MDP0000199524,
MDP0000223032, MDP0000336915, MDP0000596814, MDP0000177944, MDP0000317932, MDP0000312564, MDP0000179083, MDP0000434333, MDP0000603488, MDP0000238683, MDP0000144776, MDP0000222195, MDP0000587860, MDP0000215835, MDP0000268300, MDP0000573228, MDP0000184605, MDP0000225534, MDP0000786331, MDP0000765524, MDP0000185489, MDP0000283028, MDP0000217046, MDP0000174827, MDP0000828532,
MDP0000242297, MDP0000314364, MDP0000870821, MDP0000640518, MDP0000866509, MDP0000360956, MDP0000223397, MDP0000271363, MDP0000233546, MDP0000173686, MDP0000294785, MDP0000853106, MDP0000259704, MDP0000254255, MDP0000377846, MDP0000923711, MDP0000129243, MDP0000517914, MDP0000446914, MDP0000127332, MDP0000519630, MDP0000152496, MDP0000236732, MDP0000344348, MDP0000185846,
MDP0000151783, MDP0000294706, MDP0000226700, MDP0000148855, MDP0000747140, MDP0000280227, MDP0000388226, MDP0000822920, MDP0000603399, MDP0000313956, MDP0000668135, MDP0000161842, MDP0000456290, MDP0000420392, MDP0000236849, MDP0000270057, MDP0000266782, MDP0000843345, MDP0000914572, MDP0000243618, MDP0000258538, MDP0000212736, MDP0000153159, MDP0000849696, MDP0000316867,
MDP0000255696, MDP0000171200, MDP0000268525, MDP0000259453, MDP0000278458, MDP0000310076, MDP0000230907, MDP0000758868, MDP0000149088, MDP0000754365, MDP0000190030, MDP0000201095, MDP0000127659, MDP0000276370, MDP0000351024, MDP0000248311, MDP0000215116, MDP0000236154, MDP0000675460, MDP0000272716, MDP0000613304, MDP0000829170, MDP0000138874, MDP0000172708, MDP0000509131,
MDP0000582585, MDP0000181929, MDP0000195614, MDP0000220526, MDP0000881951, MDP0000165594, MDP0000130849, MDP0000532243, MDP0000262678, MDP0000419196, MDP0000188003, MDP0000414050, MDP0000231435, MDP0000516623, MDP0000207688, MDP0000320945, MDP0000155199, MDP0000382998, MDP0000207337, MDP0000127758, MDP0000250529, MDP0000660239, MDP0000026514, MDP0000346692, MDP0000885366,
MDP0000208022, MDP0000319792, MDP0000384319, MDP0000275959, MDP0000221922, MDP0000229869, MDP0000708887, MDP0000276327, MDP0000329541, MDP0000222401, MDP0000123632, MDP0000268246, MDP0000910211, MDP0000370504, MDP0000209490, MDP0000669809, MDP0000150731, MDP0000694890, MDP0000315677, MDP0000170015, MDP0000128789, MDP0000206538, MDP0000162763, MDP0000306344, MDP0000174509,
MDP0000684365, MDP0000130659, MDP0000667895, MDP0000307242, MDP0000145879, MDP0000760071, MDP0000639570, MDP0000155543, MDP0000153973, MDP0000232309, MDP0000276085, MDP0000188253, MDP0000157609, MDP0000897676, MDP0000266157, MDP0000170246, MDP0000330834, MDP0000259103, MDP0000211088, MDP0000304061, MDP0000160288, MDP0000322303, MDP0000551921, MDP0000199371, MDP0000284391,
MDP0000235930, MDP0000698333, MDP0000234528, MDP0000320576, MDP0000344829, MDP0000128924, MDP0000915401, MDP0000541235, MDP0000701985, MDP0000754012, MDP0000311341, MDP0000211533, MDP0000656663, MDP0000359475, MDP0000315037, MDP0000246934, MDP0000268250, MDP0000320707, MDP0000478139, MDP0000175335, MDP0000470984, MDP0000332156, MDP0000793268, MDP0000312225, MDP0000175055,
MDP0000465914, MDP0000151947, MDP0000162939, MDP0000293754, MDP0000844994, MDP0000368719, MDP0000261159, MDP0000225961, MDP0000469627, MDP0000261842, MDP0000269413, MDP0000278963, MDP0000156763, MDP0000153883, MDP0000157297, MDP0000207130, MDP0000125975, MDP0000235628, MDP0000287192, MDP0000312415, MDP0000584432, MDP0000568449, MDP0000884147, MDP0000304215, MDP0000147419,
MDP0000198047, MDP0000267637, MDP0000123780, MDP0000143709, MDP0000143163, MDP0000628662, MDP0000828339, MDP0000548204, MDP0000150749, MDP0000241137, MDP0000122269, MDP0000306426, MDP0000154986, MDP0000620422, MDP0000242500, MDP0000444438, MDP0000179719, MDP0000722373, MDP0000119634, MDP0000566079, MDP0000418277, MDP0000470301, MDP0000244223, MDP0000194111, MDP0000179650,
MDP0000311320, MDP0000147302, MDP0000801999, MDP0000268332, MDP0000208404, MDP0000146671, MDP0000250828, MDP0000187272, MDP0000301405, MDP0000887328, MDP0000132451, MDP0000402183, MDP0000161236, MDP0000154937, MDP0000572633, MDP0000119222, MDP0000458331, MDP0000121948, MDP0000836365, MDP0000888428, MDP0000203591, MDP0000272351, MDP0000132513, MDP0000180310, MDP0000274322,
MDP0000746621, MDP0000850943, MDP0000927314, MDP0000151939, MDP0000852271, MDP0000258197, MDP0000314667, MDP0000208202, MDP0000481314, MDP0000234509, MDP0000688415, MDP0000216608, MDP0000828993, MDP0000291249, MDP0000310946, MDP0000210504, MDP0000901315, MDP0000213191, MDP0000771996, MDP0000286040, MDP0000549956, MDP0000819586, MDP0000947568, MDP0000278449, MDP0000950165,
MDP0000864748, MDP0000222512, MDP0000291499, MDP0000457509, MDP0000139291, MDP0000333250, MDP0000489886, MDP0000131366, MDP0000292206, MDP0000311381, MDP0000165833, MDP0000049514, MDP0000366353, MDP0000305371, MDP0000176965, MDP0000754445, MDP0000306514, MDP0000809276, MDP0000273014, MDP0000364447, MDP0000435842, MDP0000253886, MDP0000338338, MDP0000294443, MDP0000312058,
MDP0000357836, MDP0000240599, MDP0000214404, MDP0000928643, MDP0000234500, MDP0000159186, MDP0000305874, MDP0000322330, MDP0000914155, MDP0000186556, MDP0000926292, MDP0000697468, MDP0000161139, MDP0000398365, MDP0000317321, MDP0000804361, MDP0000237666, MDP0000240622, MDP0000477774, MDP0000165448, MDP0000234579, MDP0000240852, MDP0000314992, MDP0000224859, MDP0000321776,
MDP0000266442, MDP0000189628, MDP0000201103, MDP0000186456, MDP0000779202, MDP0000132070, MDP0000137649, MDP0000600003, MDP0000522643, MDP0000204077, MDP0000150490, MDP0000256276, MDP0000165262, MDP0000140294, MDP0000613872, MDP0000299890, MDP0000461119, MDP0000259734, MDP0000925901, MDP0000774839, MDP0000152290, MDP0000278837, MDP0000069846, MDP0000910180, MDP0000343280,
MDP0000717656, MDP0000745371, MDP0000267123, MDP0000130802, MDP0000138467, MDP0000145527, MDP0000649942, MDP0000279528, MDP0000143114, MDP0000770872, MDP0000766814, MDP0000455019, MDP0000221924, MDP0000413974, MDP0000291647, MDP0000185659, MDP0000297928, MDP0000360526, MDP0000773097, MDP0000364547, MDP0000708034, MDP0000487911, MDP0000153395, MDP0000321308, MDP0000202282,
MDP0000347338, MDP0000193605, MDP0000662684, MDP0000177624, MDP0000576110, MDP0000280910, MDP0000355271, MDP0000406016, MDP0000847719, MDP0000146969, MDP0000303642, MDP0000147250, MDP0000295340, MDP0000258542, MDP0000186024, MDP0000126801, MDP0000286821, MDP0000909614, MDP0000184743, MDP0000232997, MDP0000300491, MDP0000248470, MDP0000759437, MDP0000122193, MDP0000242750,
MDP0000488955, MDP0000248993, MDP0000209596, MDP0000250217, MDP0000003459, MDP0000508747, MDP0000804741, MDP0000566902, MDP0000152133, MDP0000274606, MDP0000444018, MDP0000196986, MDP0000797451, MDP0000291588, MDP0000249611, MDP0000617629, MDP0000279648, MDP0000290415, MDP0000269771, MDP0000149527, MDP0000771573, MDP0000220906, MDP0000691739, MDP0000153609, MDP0000609021,
MDP0000633462, MDP0000869125, MDP0000138435, MDP0000215583, MDP0000179880, MDP0000348616, MDP0000337094, MDP0000512400, MDP0000189331, MDP0000234032, MDP0000744896, MDP0000861937, MDP0000245808, MDP0000678372, MDP0000147736, MDP0000714548, MDP0000219014, MDP0000194880, MDP0000204487, MDP0000328976, MDP0000313559, MDP0000225094, MDP0000249612, MDP0000190587, MDP0000139203,
MDP0000154131, MDP0000895344, MDP0000140291, MDP0000222941, MDP0000691650, MDP0000306888, MDP0000609971, MDP0000716521, MDP0000621904, MDP0000264835, MDP0000364657, MDP0000155345, MDP0000692555, MDP0000347017, MDP0000252467, MDP0000505414, MDP0000227455, MDP0000211150, MDP0000668130, MDP0000192979, MDP0000321984, MDP0000309667, MDP0000289026, MDP0000897180, MDP0000238803,
MDP0000205699, MDP0000230169, MDP0000319107, MDP0000245567, MDP0000160747, MDP0000094858, MDP0000188628, MDP0000218675, MDP0000272906, MDP0000204127, MDP0000168054, MDP0000145618, MDP0000265706, MDP0000264827, MDP0000703860, MDP0000274614, MDP0000231283, MDP0000608720, MDP0000258118, MDP0000319700, MDP0000795160, MDP0000266172, MDP0000126175, MDP0000574982, MDP0000337059,
MDP0000851695, MDP0000278283, MDP0000359597, MDP0000139529, MDP0000501238, MDP0000363926, MDP0000200882, MDP0000120913, MDP0000216120, MDP0000286930, MDP0000196125, MDP0000139990, MDP0000218793, MDP0000254571, MDP0000950691, MDP0000202157, MDP0000866499, MDP0000854949, MDP0000153069, MDP0000158995, MDP0000278748, MDP0000261823, MDP0000239878, MDP0000307494, MDP0000337368,
MDP0000232350, MDP0000147415, MDP0000344798, MDP0000483875, MDP0000200771, MDP0000298965, MDP0000262687, MDP0000270524, MDP0000170167, MDP0000174711, MDP0000143173, MDP0000847025, MDP0000285282, MDP0000280612, MDP0000224875, MDP0000157416, MDP0000805895, MDP0000375076, MDP0000479905, MDP0000248299, MDP0000808281, MDP0000322271, MDP0000304784, MDP0000716315, MDP0000914180,
MDP0000639836, MDP0000625646, MDP0000206586, MDP0000168904, MDP0000244087, MDP0000202431, MDP0000788707, MDP0000003570, MDP0000199927, MDP0000567826, MDP0000219146, MDP0000295137, MDP0000215259, MDP0000197971, MDP0000506991, MDP0000373251, MDP0000321595, MDP0000734535, MDP0000246720, MDP0000238712, MDP0000184929, MDP0000637686, MDP0000290932, MDP0000230782, MDP0000174571,
MDP0000379813, MDP0000140042, MDP0000287619, MDP0000203274, MDP0000826474, MDP0000207762, MDP0000456821, MDP0000155698, MDP0000570849, MDP0000349606, MDP0000165031, MDP0000307975, MDP0000945091, MDP0000506346, MDP0000258929, MDP0000221561, MDP0000141380, MDP0000142664, MDP0000446336, MDP0000673681, MDP0000399991, MDP0000140066, MDP0000241162, MDP0000235408, MDP0000814798,
MDP0000131803, MDP0000151202, MDP0000282334, MDP0000276117, MDP0000135944, MDP0000168442, MDP0000263712, MDP0000604721, MDP0000272106, MDP0000144622, MDP0000539565, MDP0000835324, MDP0000613982, MDP0000303586, MDP0000809004, MDP0000128693, MDP0000243895, MDP0000250862, MDP0000271579, MDP0000662303, MDP0000182546, MDP0000126685, MDP0000255887, MDP0000262289, MDP0000251516,
MDP0000165724, MDP0000697109, MDP0000169727, MDP0000310598, MDP0000770377, MDP0000185424, MDP0000522880, MDP0000127923, MDP0000267428, MDP0000281905, MDP0000192364, MDP0000887072, MDP0000209865, MDP0000283129, MDP0000203025, MDP0000800654, MDP0000510248, MDP0000243283, MDP0000429251, MDP0000276805, MDP0000200425, MDP0000325497, MDP0000282387, MDP0000194700, MDP0000699845,
MDP0000298240, MDP0000230668, MDP0000240771, MDP0000311914, MDP0000126844, MDP0000128803, MDP0000400413, MDP0000145498, MDP0000871896, MDP0000133198, MDP0000274960, MDP0000200180, MDP0000256469, MDP0000458576, MDP0000313615, MDP0000163094, MDP0000835086, MDP0000856032, MDP0000663105, MDP0000189635, MDP0000320429, MDP0000183060, MDP0000689933, MDP0000740070, MDP0000296199,
MDP0000849585, MDP0000481254, MDP0000308925, MDP0000240575, MDP0000191017, MDP0000276411, MDP0000443824, MDP0000805363, MDP0000889159, MDP0000142359, MDP0000393478, MDP0000313884, MDP0000448896, MDP0000139052, MDP0000311693, MDP0000276749, MDP0000145007, MDP0000355128, MDP0000245208, MDP0000214925, MDP0000146867, MDP0000500210, MDP0000295258, MDP0000841946, MDP0000187617,
MDP0000133353, MDP0000216167, MDP0000274774, MDP0000234440, MDP0000151400, MDP0000292844, MDP0000215948, MDP0000291268, MDP0000339998, MDP0000218313, MDP0000304488, MDP0000297622, MDP0000301908, MDP0000231668, MDP0000290275, MDP0000672760, MDP0000643679, MDP0000257775, MDP0000136052, MDP0000230269, MDP0000171744, MDP0000314690, MDP0000913739, MDP0000242726, MDP0000320993,
MDP0000415257, MDP0000243505, MDP0000126256, MDP0000260393, MDP0000933329, MDP0000162143, MDP0000289061, MDP0000144792, MDP0000165209, MDP0000135671, MDP0000175399, MDP0000293317, MDP0000190880, MDP0000669548, MDP0000263703, MDP0000271469, MDP0000274864, MDP0000320149, MDP0000212007, MDP0000186381, MDP0000231709, MDP0000279107, MDP0000189373, MDP0000255421, MDP0000397961,
MDP0000194265, MDP0000207930, MDP0000215578, MDP0000204017, MDP0000124417, MDP0000212999, MDP0000311133, MDP0000145072, MDP0000273752, MDP0000715451, MDP0000641719, MDP0000194146, MDP0000309410, MDP0000156075, MDP0000672481, MDP0000138035, MDP0000329348, MDP0000827835, MDP0000207359, MDP0000197833, MDP0000219329, MDP0000225683, MDP0000202119, MDP0000236635, MDP0000937158,
MDP0000822344, MDP0000119066, MDP0000365663, MDP0000226683, MDP0000160706, MDP0000292778, MDP0000289377, MDP0000178512, MDP0000759587, MDP0000154776, MDP0000314474, MDP0000697397, MDP0000186231, MDP0000179437, MDP0000159915, MDP0000140151, MDP0000178799, MDP0000178660, MDP0000171553, MDP0000537153, MDP0000194613, MDP0000506265, MDP0000745564, MDP0000264529, MDP0000736992,
MDP0000208275, MDP0000266286, MDP0000308999, MDP0000851102, MDP0000457057, MDP0000218362, MDP0000825698, MDP0000840014, MDP0000305489, MDP0000340450, MDP0000135763, MDP0000908448, MDP0000330473, MDP0000146976, MDP0000259231, MDP0000186193, MDP0000194296, MDP0000193127, MDP0000588065, MDP0000927074, MDP0000271770, MDP0000149168, MDP0000362758, MDP0000861858, MDP0000125463,
MDP0000158598, MDP0000514035, MDP0000175345, MDP0000152364, MDP0000273425, MDP0000138204, MDP0000144922, MDP0000260354, MDP0000638489, MDP0000222486, MDP0000265228, MDP0000199652, MDP0000320961, MDP0000446777, MDP0000668124, MDP0000555913, MDP0000319853, MDP0000197509, MDP0000899855, MDP0000855663, MDP0000245325, MDP0000594960, MDP0000299082, MDP0000309940, MDP0000419660,
MDP0000092692, MDP0000200740, MDP0000310940, MDP0000431203, MDP0000147700, MDP0000243725, MDP0000162864, MDP0000256464, MDP0000235716, MDP0000573178, MDP0000620549, MDP0000454660, MDP0000835454, MDP0000181324, MDP0000309677, MDP0000272818, MDP0000223383, MDP0000119975, MDP0000725491, MDP0000770759, MDP0000645618, MDP0000182036, MDP0000152866, MDP0000442675, MDP0000862950,
MDP0000163157, MDP0000235483, MDP0000173546, MDP0000272502, MDP0000290937, MDP0000892057, MDP0000254208, MDP0000538106, MDP0000461530, MDP0000226734, MDP0000340007, MDP0000427251, MDP0000322497, MDP0000454730, MDP0000293524, MDP0000170589, MDP0000232369, MDP0000831505, MDP0000193989, MDP0000266051, MDP0000286396, MDP0000177857, MDP0000148788, MDP0000238976, MDP0000325693,
MDP0000126178, MDP0000324028, MDP0000354568, MDP0000876630, MDP0000141986, MDP0000157824, MDP0000249524, MDP0000358034, MDP0000256208, MDP0000162425, MDP0000280170, MDP0000173052, MDP0000267521, MDP0000799054, MDP0000703897, MDP0000271525, MDP0000248849, MDP0000459010, MDP0000357760, MDP0000673491, MDP0000130368, MDP0000537488, MDP0000454229, MDP0000297875, MDP0000144933,
MDP0000754524, MDP0000150973, MDP0000152495, MDP0000281445, MDP0000570443, MDP0000856286, MDP0000186074, MDP0000559039, MDP0000385477, MDP0000198482, MDP0000171027, MDP0000152359, MDP0000256468, MDP0000219282, MDP0000249275, MDP0000219695, MDP0000224377, MDP0000214365, MDP0000677023, MDP0000231153, MDP0000194930, MDP0000120387, MDP0000169915, MDP0000270336, MDP0000144203,
MDP0000848732, MDP0000156135, MDP0000233923, MDP0000142676, MDP0000304771, MDP0000808291, MDP0000280299, MDP0000190525, MDP0000119447, MDP0000125183, MDP0000168556, MDP0000230268, MDP0000557282, MDP0000123659, MDP0000333494, MDP0000286077, MDP0000281427, MDP0000781556, MDP0000168632, MDP0000150245, MDP0000257298, MDP0000505812, MDP0000669826, MDP0000249901, MDP0000253221,
MDP0000930575, MDP0000688928, MDP0000281717, MDP0000408462, MDP0000304352, MDP0000220511, MDP0000303736, MDP0000234838, MDP0000136727, MDP0000127781, MDP0000197725, MDP0000321680, MDP0000323668, MDP0000885120, MDP0000121759, MDP0000296847, MDP0000217551, MDP0000238122, MDP0000572931, MDP0000169885, MDP0000309555, MDP0000300149, MDP0000250954, MDP0000252130, MDP0000175138,
MDP0000928103, MDP0000860039, MDP0000773976, MDP0000713750, MDP0000175650, MDP0000280040, MDP0000137321, MDP0000652722, MDP0000725817, MDP0000278731, MDP0000846508, MDP0000129565, MDP0000417690, MDP0000565693, MDP0000132209, MDP0000245413, MDP0000235029, MDP0000548396, MDP0000867016, MDP0000297246, MDP0000286411, MDP0000539335, MDP0000404832, MDP0000260735, MDP0000372045,
MDP0000216269, MDP0000307451, MDP0000597906, MDP0000322348, MDP0000596998, MDP0000609820, MDP0000237793, MDP0000217687, MDP0000591819, MDP0000320628, MDP0000286324, MDP0000177386, MDP0000852165, MDP0000519168, MDP0000422409, MDP0000529739, MDP0000220441, MDP0000657082, MDP0000398884, MDP0000215444, MDP0000680017, MDP0000181160, MDP0000679735, MDP0000312567, MDP0000911607,
MDP0000460309, MDP0000226149, MDP0000134833, MDP0000166578, MDP0000320462, MDP0000190580, MDP0000230446, MDP0000315519, MDP0000882895, MDP0000125726, MDP0000204804, MDP0000156620, MDP0000313798, MDP0000266423, MDP0000183960, MDP0000778016, MDP0000252089, MDP0000348560, MDP0000299541, MDP0000144051, MDP0000184610, MDP0000843691, MDP0000214629, MDP0000787720, MDP0000768772,
MDP0000139181, MDP0000156032, MDP0000254224, MDP0000635390, MDP0000040255, MDP0000137428, MDP0000624476, MDP0000307927, MDP0000252254, MDP0000280476, MDP0000218246, MDP0000166123, MDP0000244173, MDP0000319167, MDP0000258088, MDP0000922136, MDP0000211736, MDP0000264424, MDP0000765219, MDP0000750217, MDP0000234989, MDP0000637728, MDP0000282894, MDP0000257892, MDP0000209919,
MDP0000230258, MDP0000867863, MDP0000269414, MDP0000272947, MDP0000248572, MDP0000144084, MDP0000182487, MDP0000169921, MDP0000316135, MDP0000258015, MDP0000875405, MDP0000289843, MDP0000213489, MDP0000240855, MDP0000125452, MDP0000299496, MDP0000169599, MDP0000121566, MDP0000659634, MDP0000251855, MDP0000127757, MDP0000281786, MDP0000607330, MDP0000853319, MDP0000225326,
MDP0000250224, MDP0000307833, MDP0000301931, MDP0000149124, MDP0000190067, MDP0000265733, MDP0000768445, MDP0000215637, MDP0000263559, MDP0000159280, MDP0000145321, MDP0000191609, MDP0000311865, MDP0000506697, MDP0000324894, MDP0000317708, MDP0000272088, MDP0000780773, MDP0000250081, MDP0000945491, MDP0000191466, MDP0000440811, MDP0000153127, MDP0000922388, MDP0000250829,
MDP0000497581, MDP0000187287, MDP0000846070, MDP0000908619, MDP0000220512, MDP0000254258, MDP0000351541, MDP0000155715, MDP0000899824, MDP0000508187, MDP0000168932, MDP0000430909, MDP0000397638, MDP0000134044, MDP0000171746, MDP0000281392, MDP0000268496, MDP0000281451, MDP0000211023, MDP0000234271, MDP0000236605, MDP0000285775, MDP0000303963, MDP0000951501, MDP0000256806,
MDP0000295231, MDP0000617187, MDP0000148815, MDP0000353911, MDP0000773166, MDP0000238462, MDP0000802413, MDP0000241790, MDP0000915501, MDP0000315402, MDP0000307103, MDP0000405668, MDP0000303387, MDP0000463259, MDP0000631844, MDP0000300617, MDP0000295793, MDP0000201205, MDP0000235023, MDP0000866408, MDP0000160454, MDP0000123724, MDP0000886268, MDP0000319553, MDP0000195997,
MDP0000803259, MDP0000132040, MDP0000935667, MDP0000736225, MDP0000347125, MDP0000620459, MDP0000598183, MDP0000426007, MDP0000860799, MDP0000149454, MDP0000149680, MDP0000272492, MDP0000628424, MDP0000481590, MDP0000286576, MDP0000150290, MDP0000229014, MDP0000191599, MDP0000327253, MDP0000860968, MDP0000178524, MDP0000121345, MDP0000893422, MDP0000301925, MDP0000130966,
MDP0000460689, MDP0000193241, MDP0000210840, MDP0000277240, MDP0000877152, MDP0000123874, MDP0000202291, MDP0000399295, MDP0000313051, MDP0000202685, MDP0000305793, MDP0000835812, MDP0000167308, MDP0000151679, MDP0000319433, MDP0000527355, MDP0000150186, MDP0000464600, MDP0000132671, MDP0000164738, MDP0000473430, MDP0000156441, MDP0000313341, MDP0000297105, MDP0000840574,
MDP0000464636, MDP0000120576, MDP0000172158, MDP0000123562, MDP0000185280, MDP0000473817, MDP0000288897, MDP0000216267, MDP0000294559, MDP0000176510, MDP0000276889, MDP0000313042, MDP0000321512, MDP0000201775, MDP0000328790, MDP0000168574, MDP0000126388, MDP0000197874, MDP0000313506, MDP0000746803, MDP0000287771, MDP0000288146, MDP0000706981, MDP0000580781, MDP0000121576,
MDP0000301382, MDP0000912164, MDP0000166584, MDP0000664576, MDP0000169680, MDP0000288741, MDP0000791364, MDP0000309160, MDP0000239624, MDP0000350599, MDP0000775970, MDP0000665658, MDP0000854331, MDP0000550122, MDP0000314803, MDP0000158139, MDP0000143617, MDP0000943578, MDP0000674245, MDP0000140721, MDP0000365159, MDP0000241549, MDP0000172510, MDP0000174515, MDP0000309960,
MDP0000171283, MDP0000181206, MDP0000859597, MDP0000120847, MDP0000215332, MDP0000235558, MDP0000243726, MDP0000325607, MDP0000947641, MDP0000161758, MDP0000241380, MDP0000252292, MDP0000837884, MDP0000281883, MDP0000490616, MDP0000256881, MDP0000238754, MDP0000672486, MDP0000205176, MDP0000274988, MDP0000277055, MDP0000286203, MDP0000641053, MDP0000240534, MDP0000234266,
MDP0000155190, MDP0000843137, MDP0000194908, MDP0000296542, MDP0000153394, MDP0000281672, MDP0000467560, MDP0000330429, MDP0000307703, MDP0000165699, MDP0000323121, MDP0000297586, MDP0000386842, MDP0000301177, MDP0000131899, MDP0000263618, MDP0000196402, MDP0000137911, MDP0000231092, MDP0000268855, MDP0000135244, MDP0000315078, MDP0000173424, MDP0000665070, MDP0000235288,
MDP0000192825, MDP0000152684, MDP0000362071, MDP0000295441, MDP0000841456, MDP0000608722, MDP0000191887, MDP0000132294, MDP0000275571, MDP0000306006, MDP0000269578, MDP0000136645, MDP0000553864, MDP0000258621, MDP0000628580, MDP0000685116, MDP0000289945, MDP0000483979, MDP0000300456, MDP0000893254, MDP0000298133, MDP0000910279, MDP0000652545, MDP0000236092, MDP0000531847,
MDP0000373126, MDP0000557876, MDP0000352826, MDP0000208220, MDP0000255564, MDP0000198152, MDP0000158077, MDP0000127989, MDP0000443966, MDP0000297283, MDP0000182957, MDP0000316151, MDP0000817651, MDP0000169926, MDP0000375181, MDP0000311632, MDP0000236325, MDP0000127502, MDP0000941354, MDP0000315417, MDP0000139392, MDP0000145197, MDP0000533548, MDP0000251701, MDP0000500503,
MDP0000217510, MDP0000294123, MDP0000270966, MDP0000309212, MDP0000136032, MDP0000208065, MDP0000198012, MDP0000289383, MDP0000929243, MDP0000242071, MDP0000258983, MDP0000315650, MDP0000568928, MDP0000131323, MDP0000415408, MDP0000950568, MDP0000376952, MDP0000221957, MDP0000504626, MDP0000167267, MDP0000229939, MDP0000274749, MDP0000551760, MDP0000283741, MDP0000284049,
MDP0000325742, MDP0000306517, MDP0000141429, MDP0000707429, MDP0000283292, MDP0000352200, MDP0000143222, MDP0000231284, MDP0000833792, MDP0000524262, MDP0000121198, MDP0000931878, MDP0000234147, MDP0000320714, MDP0000721663, MDP0000571531, MDP0000286209, MDP0000128030, MDP0000725098, MDP0000187429, MDP0000130208, MDP0000878830, MDP0000713045, MDP0000287753, MDP0000224902,
MDP0000286298, MDP0000167979, MDP0000162856, MDP0000685160, MDP0000543718, MDP0000248907, MDP0000252992, MDP0000131012, MDP0000317313, MDP0000248043, MDP0000295223, MDP0000617009, MDP0000794193, MDP0000624784, MDP0000247102, MDP0000835003, MDP0000123667, MDP0000515963, MDP0000299959, MDP0000280595, MDP0000274020, MDP0000158815, MDP0000150409, MDP0000251916, MDP0000807011,
MDP0000186135, MDP0000265604, MDP0000272409, MDP0000733336, MDP0000138568, MDP0000308284, MDP0000278395, MDP0000685087, MDP0000305986, MDP0000361944, MDP0000444686, MDP0000776499, MDP0000200649, MDP0000278365, MDP0000315404, MDP0000513900, MDP0000327126, MDP0000262326, MDP0000336126, MDP0000161487, MDP0000467030, MDP0000161388, MDP0000168203, MDP0000717757, MDP0000924440,
MDP0000172436, MDP0000135954, MDP0000807456, MDP0000160665, MDP0000215506, MDP0000445216, MDP0000449613, MDP0000670224, MDP0000737171, MDP0000547266, MDP0000901900, MDP0000236932, MDP0000281059, MDP0000606008, MDP0000234000, MDP0000504344, MDP0000637142, MDP0000652004, MDP0000219351, MDP0000254554, MDP0000263020, MDP0000269498, MDP0000138356, MDP0000215674, MDP0000229641,
MDP0000583927, MDP0000210353, MDP0000164235, MDP0000772366, MDP0000236328, MDP0000257727, MDP0000543696, MDP0000173931, MDP0000147034, MDP0000772055, MDP0000141505, MDP0000217786, MDP0000911918, MDP0000240686, MDP0000688862, MDP0000542367, MDP0000633607, MDP0000637978, MDP0000186694, MDP0000198495, MDP0000255423, MDP0000216054, MDP0000158020, MDP0000124943, MDP0000126384,
MDP0000183112, MDP0000320718, MDP0000889776, MDP0000507639, MDP0000791267, MDP0000609542, MDP0000303254, MDP0000236720, MDP0000197361, MDP0000387787, MDP0000160541, MDP0000123825, MDP0000470064, MDP0000303062, MDP0000604702, MDP0000220633, MDP0000177787, MDP0000734523, MDP0000234081, MDP0000133340, MDP0000818363, MDP0000219031, MDP0000406399, MDP0000884053, MDP0000159058

Regulon: MDP0000147009 targets
